One subsystem of EMBL GEMs Deinococcus apachensis DSM 19763, a genome-scale metabolic model of Deinococcus apachensis DSM 19763: 5 reactions and 9 genes.
The model file names no subsystems; reactions are grouped by the subsystem or pathway that their identifiers have in BiGG, VMH, KEGG or MetaCyc, so a group may be only a fragment of its pathway.

reaction | equation | compartment | EC | gene rule | PMID
Glycerol-3-phosphate dehydrogenase (FAD) | FAD + Glycerol 3-phosphate => Dihydroxyacetone phosphate + FADH2 | cytosol | 1.1.99.5 | WP_019586054.1 | -
Gamma-hydroxybutyrate dehydrogenase (NADPH) | H+ + NADPH + Succinic semialdehyde <=> Gamma-hydroxybutyrate + NADP+ | cytosol | 1.1.1.-, 1.1.1. | WP_019587692.1 | -
Isobutyryl-CoA mutase | Butanoyl-CoA <=> Isobutyryl-CoA | cytosol | 5.4.99.13 | WP_019585083.1 and WP_019585819.1 | -
Inositol 2-dehydrogenase | Myo-Inositol + NAD+ => H+ + NADH + 2-Inosose | cytosol | 1.1.1.18 | WP_019586713.1 or WP_019586888.1 or WP_026332356.1 | -
3-oxoacid CoA-transferase (Succinyl-CoA: acetoacetate) | Acetoacetate + Succinyl-CoA => Acetoacetyl-CoA + Succinate | cytosol | 2.8.3.5 | WP_026332271.1 or (WP_019585549.1 and WP_026332271.1) | -

Subsystem: Central Metabolism